Organism: Zostera marina. Proteins placed by automatic annotation (unreviewed entries).

Sub-pathway: L-glutamate from 2-oxoglutarate and L-glutamine (NAD(+) route)
Step 1 of 1: glutamate synthase (NADH) (EC 1.4.1.14). Genes: ZOSMA_554G00010 (A0A0K9NYF3), ZOSMA_39G00540 (A0A0K9P468)
  2 L-glutamate + NAD(+) = L-glutamine + 2-oxoglutarate + NADH + H(+) [RHEA:13753]

Pathway: L-glutamate biosynthesis via GLT pathway (amino-acid biosynthesis) in Zostera marina.
